UMP biosynthesis via de novo pathway in Thermoleptolyngbya sichuanensis A183

Class: Pyrimidine metabolism. Proteins placed by automatic annotation (unreviewed entries).

Sub-pathway: (S)-dihydroorotate from bicarbonate
Step 1 of 3: carbamoyl-phosphate synthase (glutamine-hydrolyzing) (EC 6.3.5.5); glutaminase (EC 3.5.1.2). Genes: carA (HPC62_13115, A0A6M8B954)
  hydrogencarbonate + L-glutamine + 2 ATP + H2O = carbamoyl phosphate + L-glutamate + 2 ADP + phosphate + 2 H(+) [RHEA:18633]
  L-glutamine + H2O = L-glutamate + NH4(+) [RHEA:15889]
Step 1 of 3: carbamoyl-phosphate synthase (glutamine-hydrolyzing) (EC 6.3.5.5); carbamoyl-phosphate synthase (ammonia) (EC 6.3.4.16). Genes: carB (HPC62_12755, A0A6M8BIM4)
  hydrogencarbonate + L-glutamine + 2 ATP + H2O = carbamoyl phosphate + L-glutamate + 2 ADP + phosphate + 2 H(+) [RHEA:18633]
  hydrogencarbonate + NH4(+) + 2 ATP = carbamoyl phosphate + 2 ADP + phosphate + 2 H(+) [RHEA:18029]
Step 2 of 3: aspartate carbamoyltransferase (EC 2.1.3.2). Genes: pyrB (HPC62_18220, A0A6M8B8X6)
  carbamoyl phosphate + L-aspartate = N-carbamoyl-L-aspartate + phosphate + H(+) [RHEA:20013]

Sub-pathway: orotate from (S)-dihydroorotate (quinone route)
Step 1 of 1: dihydroorotate dehydrogenase (quinone) (EC 1.3.5.2). Genes: pyrD (HPC62_04580, A0A6M8BKK1)
  (S)-dihydroorotate + a quinone = orotate + a quinol [RHEA:30187]

Sub-pathway: UMP from orotate
Step 1 of 2: orotate phosphoribosyltransferase (EC 2.4.2.10). Genes: pyrE (HPC62_18425, A0A6M8BNL4)
  orotidine 5'-phosphate + diphosphate = orotate + 5-phospho-alpha-D-ribose 1-diphosphate [RHEA:10380]
Step 2 of 2: orotidine-5'-phosphate decarboxylase (EC 4.1.1.23). Genes: pyrF (HPC62_09450, A0A6M8BDU9)
  orotidine 5'-phosphate + H(+) = UMP + CO2 [RHEA:11596]
